Starch and sucrose metabolism - Erwinia persicina
KEGG pathway epe00500
Organism: Erwinia persicina (Prokaryotes > Bacteria > Enterobacteria > Erwinia)
Projected from a reference pathway through KEGG orthologs, so not all of it need apply to this organism.
Class: Metabolism > Carbohydrate metabolism

[Trehalose biosynthesis, D-glucose-1P => trehalose (module M00565, complete in this genome)]
1) D-Glucose 1-phosphate => ADP-glucose. ATP + D-Glucose 1-phosphate <=> Diphosphate + ADP-glucose (R00948, EC 2.7.7.27). Catalysed by glucose-1-phosphate adenylyltransferase: glgC (CI789_20090).
2) ADP-glucose => Amylose. ADP-glucose + Amylose <=> ADP + Amylose (R02421, EC 2.4.1.21). Catalysed by starch synthase: CI789_20095.
3) Amylose <=> Starch (R02110, EC 2.4.1.18). Catalysed by 1,4-alpha-glucan branching enzyme: glgB (CI789_20080).
4) Starch => Maltodextrin. Starch + n H2O <=> (n+1) Maltodextrin (R11261, EC 3.2.1.68). Catalysed by isoamylase: glgX (CI789_08065).
5) Maltodextrin <=> 1-alpha-D-[(1->4)-alpha-D-Glucosyl](n-1)-alpha-D-glucopyranoside (R01824, EC 5.4.99.15). Catalysed by (1->4)-alpha-D-glucan 1-alpha-D-glucosylmutase: treY (CI789_08060).
6) 1-alpha-D-[(1->4)-alpha-D-Glucosyl](n-1)-alpha-D-glucopyranoside => alpha,alpha-Trehalose. 1-alpha-D-[(1->4)-alpha-D-Glucosyl](n-1)-alpha-D-glucopyranoside + H2O <=> alpha,alpha-Trehalose + Maltodextrin (R11256, EC 3.2.1.141). Catalysed by maltooligosyltrehalose trehalohydrolase: treZ (CI789_08055).

[Further reactions]
- D-Glucose 1-phosphate => UDP-glucose. UTP + D-Glucose 1-phosphate <=> Diphosphate + UDP-glucose (R00289, EC 2.7.7.9). Catalysed by UTP--glucose-1-phosphate uridylyltransferase: CI789_04055, galU (CI789_07150).
- Starch => D-Glucose 1-phosphate. Starch + Orthophosphate <=> Amylose + D-Glucose 1-phosphate (R02111, EC 2.4.1.1). Catalysed by glycogen phosphorylase: CI789_20130, CI789_21550, CI789_20100; 4-alpha-glucanotransferase: CI789_20135, CI789_21555; glycogen debranching enzyme: glgX (CI789_20085).
- D-Glucose => D-Glucose 6-phosphate. ATP + D-Glucose <=> ADP + D-Glucose 6-phosphate (R00299, EC 2.7.1.2). Catalysed by glucokinase: CI789_02125.
- alpha,alpha-Trehalose => D-Glucose. alpha,alpha-Trehalose + H2O <=> 2 D-Glucose (R00010, EC 3.2.1.28). Catalysed by alpha,alpha-trehalase: treF (CI789_16575), treA (CI789_09735).
- D-Glucose 6-phosphate <=> D-Fructose 6-phosphate (R00771, EC 5.3.1.9). Catalysed by glucose-6-phosphate isomerase: CI789_17165.
- UDP-glucose + D-Glucose 6-phosphate => alpha,alpha'-Trehalose 6-phosphate. UDP-glucose + alpha-D-Glucose 6-phosphate <=> UDP + alpha,alpha'-Trehalose 6-phosphate (R02737, EC 2.4.1.15). Catalysed by trehalose 6-phosphate synthase: CI789_06370.
- alpha,alpha'-Trehalose 6-phosphate => D-Glucose + D-Glucose 6-phosphate. H2O + alpha,alpha'-Trehalose 6-phosphate <=> D-Glucose + D-Glucose 6-phosphate (R00837, EC 3.2.1.93). Catalysed by trehalose-6-phosphate hydrolase: treC (CI789_21280).
- alpha,alpha'-Trehalose 6-phosphate => alpha,alpha-Trehalose. alpha,alpha'-Trehalose 6-phosphate + H2O <=> alpha,alpha-Trehalose + Orthophosphate (R02778, EC 3.1.3.12). Catalysed by trehalose 6-phosphate phosphatase: CI789_06365.
- alpha,alpha-Trehalose => alpha,alpha'-Trehalose 6-phosphate. alpha,alpha-Trehalose + Protein N(pi)-phospho-L-histidine <=> alpha,alpha'-Trehalose 6-phosphate + Protein histidine (R02780, EC 2.7.1.201). Catalysed by sugar PTS system EIIA component: CI789_01985.
- Cellobiose => D-Glucose. Cellobiose + H2O <=> 2 D-Glucose (R00306, EC 3.2.1.21). Catalysed by beta-glucosidase: CI789_11700.
- Cellobiose => 6-Phospho-beta-D-glucosyl-(1,4)-D-glucose. Protein N(pi)-phospho-L-histidine + Cellobiose <=> Protein histidine + 6-Phospho-beta-D-glucosyl-(1,4)-D-glucose (R11172, EC 2.7.1.205). Catalysed by cellobiose PTS system EIIA component: CI789_22155, CI789_00250, CI789_05155; cellobiose PTS system EIIB component: CI789_22165, CI789_00265, CI789_05140; cellobiose PTS system EIIC component: CI789_22160, CI789_00255, CI789_05145.
- 6-Phospho-beta-D-glucosyl-(1,4)-D-glucose => D-Glucose 6-phosphate + D-Glucose. 6-Phospho-beta-D-glucosyl-(1,4)-D-glucose + H2O <=> D-Glucose + D-Glucose 6-phosphate (R00839, EC 3.2.1.86). Catalysed by 6-phospho-beta-glucosidase: CI789_05695; 6-phospho-beta-glucosidase: CI789_08590, CI789_22145, CI789_22150, CI789_00260, CI789_05150, CI789_05370.
- Cellodextrin => Cellobiose + D-Glucose. Cellodextrin + (n-2) H2O <=> (n-2) D-Glucose + Cellobiose (R02887, EC 3.2.1.21). Catalysed by beta-glucosidase: CI789_11700.
- Starch <=> Dextrin + Maltose (R02112, EC 3.2.1.1). Catalysed by alpha-amylase: CI789_06085.
- Maltose => Maltose 6'-phosphate. Protein N(pi)-phospho-L-histidine + Maltose <=> Protein histidine + Maltose 6'-phosphate (R04111, EC 2.7.1.208). Catalysed by sugar PTS system EIIA component: CI789_01985; maltose/glucose PTS system EIICB component: CI789_07440, CI789_08655.
- Maltose => D-Glucose + Amylose. Amylose + n D-Glucose <=> n Maltose (R05196, EC 2.4.1.25). Catalysed by 4-alpha-glucanotransferase: CI789_20135, CI789_21555.
- Maltodextrin => Maltose. Maltodextrin + H2O <=> Maltose (R11262, EC 3.2.1.1). Catalysed by alpha-amylase: CI789_06085.
- Sucrose => D-Glucose + D-Fructose. Sucrose + H2O <=> D-Fructose + D-Glucose (R00801, EC 3.2.1.26). Catalysed by beta-fructofuranosidase: CI789_09400, CI789_05115.
- D-Fructose => D-Fructose 6-phosphate. ATP + D-Fructose <=> ADP + D-Fructose 6-phosphate (R00760, EC 2.7.1.4). Catalysed by fructokinase: CI789_09385, CI789_13790.
- Sucrose => Sucrose 6-phosphate. Sucrose + Protein N(pi)-phospho-L-histidine <=> Sucrose 6-phosphate + Protein histidine (R00811, EC 2.7.1.211). Catalysed by sucrose PTS system EIIBCA or EIIBC component: CI789_09395, CI789_01345.
- Sucrose 6-phosphate => D-Fructose + D-Glucose 6-phosphate. Sucrose 6-phosphate + H2O <=> D-Fructose + D-Glucose 6-phosphate (R03921, EC 3.2.1.26). Catalysed by beta-fructofuranosidase: CI789_09400, CI789_05115.
- UDP-glucose => Cellulose. UDP-glucose + Cellulose <=> UDP + Cellulose (R02889, EC 2.4.1.12). Catalysed by cellulose synthase (UDP-forming): bcsA (CI789_19260), bcsA (CI789_19310).
- beta-D-Glucoside => D-Glucose. beta-D-Glucoside + H2O <=> D-Glucose + ROH (R03527, EC 3.2.1.21). Catalysed by beta-glucosidase: CI789_11700.

[Modules complete in this genome]
- Trehalose biosynthesis, D-glucose-1P => trehalose (M00565)
- Glycogen biosynthesis, glucose-1P => glycogen/starch (M00854)
